Plant polysaccharide degradation in Proteiniphilum acetatigenes DSM 18083
Subsystem of AGORA2 Proteiniphilum acetatigenes DSM 18083, a genome-scale metabolic model of Proteiniphilum acetatigenes DSM 18083, version 2.01. It holds 5 reactions and 12 genes.
Reactions are grouped by the subsystem they have in other AGORA2 strains.

1. arabinotriose arabinosidase, periplasmatic
   Arabinotriose + 2 H2O → 3 L-arabinose  (periplasm)

2. a-galactosidase (stachyose), EC 3.2.1.22
   H2O + Stachyose ⇌ D-Galactose + Raffinose  (cytoplasm)
   Genes: F597_RS0107830 or F597_RS20365 or F597_RS0116660 or F597_RS0106885 or F597_RS0105330 or F597_RS0107800 or F597_RS0116665 or F597_RS0106880 or F597_RS0106870

3. Raffinose galactohydrolase, EC 3.2.1.22
   H2O + Raffinose → D-Galactose + Sucrose  (cytoplasm)
   Genes: F597_RS0106870 or F597_RS0106880 or F597_RS0107800 or F597_RS0116665 or F597_RS0105330 or F597_RS0106885 or F597_RS0116660 or F597_RS20365 or F597_RS0107830

4. raffinose hydrolyzing enzyme, EC 3.2.1.26
   H2O + Raffinose → D-Fructose + Melibiose  (cytoplasm)
   Genes: F597_RS0108995 or F597_RS0112825 or F597_RS0112820

5. a-galactosidase (melibiose), EC 3.2.1.22
   H2O + Melibiose → D-Galactose + D-glucose  (cytoplasm)
   Genes: F597_RS0107800 or F597_RS0116665 or F597_RS0106870 or F597_RS0106880 or F597_RS0107830 or F597_RS20365 or F597_RS0106885 or F597_RS0116660 or F597_RS0105330

Genes: F597_RS0107800, F597_RS0116665, F597_RS0106870, F597_RS0106880, F597_RS0107830, F597_RS20365, F597_RS0106885, F597_RS0116660, F597_RS0105330, F597_RS0108995, F597_RS0112825, F597_RS0112820